# Teichoic acid biosynthesis - Acetobacter tropicalis
KEGG pathway ato00552
Organism: Acetobacter tropicalis (Prokaryotes > Bacteria > Alphaproteobacteria > Acetobacter)
Derived from the reference map by orthology, which does not show that the pathway is active here.
Class: Metabolism > Glycan biosynthesis and metabolism

Teichoic acids (TAs) are a class of cell surface glycopolymers found in the cell wall of Gram-positive bacteria. They are anionic polymers consisting of glycerol phosphate (GroP) or ribitol phosphate (RboP) repeat units linked by phosphodiester bonds. There are two types of teichoic acids: wall teichoic acid (WTA), which is attached to peptidoglycan by a disaccharide linkage unit, and lipoteichoic acid (LTA), which is attached to the plasma membrane by the Glc-DAG anchor. The repat units of both WTA and LTA may further be modified by glycosyl residues and/or D-alanine esters, generating structural variations.

## Reactions
  di-trans,poly-cis-Undecaprenyl diphosphate => di-trans,poly-cis-Undecaprenyl phosphate. di-trans,poly-cis-Undecaprenyl diphosphate + H2O <=> di-trans,poly-cis-Undecaprenyl phosphate + Orthophosphate (R05627, EC 3.6.1.27). Catalysed by undecaprenyl-diphosphatase: CIW82_12565.
